A KEGG organism pathway
Organism: Hydrogenophaga pseudoflava (Prokaryotes > Bacteria > Betaproteobacteria > Hydrogenophaga)
The steps and any description are KEGG's general ones. This genome's genes are matched to them by orthology.

[Reaction sequence 1]
(1) Nitrate <=> Nitrite. Nitrite + Acceptor + H2O <=> Nitrate + Reduced acceptor (R00798, EC 1.7.99.-). Catalysed by nitrate reductase / nitrite oxidoreductase, alpha subunit: narG (HPF_02370); nitrate reductase / nitrite oxidoreductase, beta subunit: narH (HPF_02375); nitrate reductase gamma subunit: narV (HPF_02385).
(2) Nitrite => Nitric oxide. Nitric oxide + H2O + Ferricytochrome c <=> Nitrite + Ferrocytochrome c + H+ (R00783, EC 1.7.2.1). Catalysed by nitrite reductase (NO-forming) / hydroxylamine reductase: nirS1 (HPF_07355). Alternatively: Nitric oxide + H2O + Oxidized azurin <=> Nitrite + Reduced azurin + H+ (R00785, EC 1.7.2.1). Catalysed by nitrite reductase (NO-forming) / hydroxylamine reductase: nirS1.
(3) Nitric oxide => Nitrous oxide. 2 Nitric oxide + 2 Ferrocytochrome c + 2 H+ <=> Nitrous oxide + 2 Ferricytochrome c + H2O (R00294, EC 1.7.2.5). Catalysed by nitric oxide reductase subunit C: norC (HPF_07420); nitric oxide reductase subunit B: norB (HPF_07425).
(4) Nitrous oxide => Nitrogen. Nitrogen + 2 Ferricytochrome c + H2O <=> Nitrous oxide + 2 Ferrocytochrome c + 2 H+ (R02804, EC 1.7.2.4). Catalysed by nitrous-oxide reductase: nosZ (HPF_17320).

[Reaction sequence 2]
(1) Nitrate <=> Nitrite. Reaction R00798 (narG, narH, narV), as in step 1 of reaction sequence 1.
(2) Nitrite => Ammonia. Ammonia + 3 NAD+ + 2 H2O <=> Nitrite + 3 NADH + 3 H+ (R00787, EC 1.7.1.4). Catalysed by nitrite reductase [NAD(P)H] small subunit: nasE (HPF_18280); nitrite reductase [NAD(P)H] large subunit: nasD (HPF_18270). Alternatively: Ammonia + 3 NADP+ + 2 H2O <=> Nitrite + 3 NADPH + 3 H+ (R00789, EC 1.7.1.4). Catalysed by nitrite reductase [NAD(P)H] small subunit: nasE; nitrite reductase [NAD(P)H] large subunit: nasD.

[Further reactions]
- Ammonia => Hydroxylamine. Ammonia + Oxygen + Ubiquinol <=> Hydroxylamine + H2O + Ubiquinone (R00148, EC 1.14.99.39). Catalysed by methane/ammonia monooxygenase subunit B: pmoB1 (HPF_13155); methane/ammonia monooxygenase subunit C: HPF_13165.
- Nitrate => Nitrite. Nitrate + Hydroquinone <=> Nitrite + Quinone + H2O (R09497, EC 1.7.5.1). Catalysed by nitrate reductase / nitrite oxidoreductase, alpha subunit: narG; nitrate reductase / nitrite oxidoreductase, beta subunit: narH; nitrate reductase gamma subunit: narV.
- Ammonia => L-Glutamine. ATP + L-Glutamate + Ammonia <=> ADP + Orthophosphate + L-Glutamine (R00253, EC 6.3.1.2). Catalysed by glutamine synthetase: puuA1 (HPF_00595), glnT (HPF_00635), puuA2 (HPF_03880), puuA3 (HPF_11960), glnA (HPF_14825), HPF_17155.
- L-Glutamate <=> Ammonia. L-Glutamate + NAD+ + H2O <=> 2-Oxoglutarate + Ammonia + NADH + H+ (R00243, EC 1.4.1.3). Catalysed by glutamate dehydrogenase (NAD(P)+): gdhA1 (HPF_07580).
- L-Glutamate <=> Ammonia. L-Glutamate + NADP+ + H2O <=> 2-Oxoglutarate + Ammonia + NADPH + H+ (R00248, EC 1.4.1.13, 1.4.1.3, 1.4.1.4). Catalysed by glutamate dehydrogenase (NAD(P)+): gdhA1; glutamate dehydrogenase (NADP+): gdhA2 (HPF_08930); glutamate synthase (NADPH) large chain: gltB2 (HPF_19765); glutamate synthase (NADPH) small chain: gltB1 (HPF_19760).
- L-Glutamine => L-Glutamate. 2 L-Glutamate + NADP+ <=> L-Glutamine + 2-Oxoglutarate + NADPH + H+ (R00114, EC 1.4.1.13). Catalysed by glutamate synthase (NADPH) large chain: gltB2; glutamate synthase (NADPH) small chain: gltB1.
- CO2 => HCO3-. HCO3- + H+ <=> CO2 + H2O (R10092, EC 4.2.1.1). Catalysed by carbonic anhydrase: cynT (HPF_02395), can1 (HPF_13245), can2 (HPF_21140); carbonic anhydrase: cah (HPF_20765); carbonic anhydrase: dapH (HPF_17750).
- Hydroxylamine => Ammonia. Ammonia + NAD+ + H2O <=> Hydroxylamine + NADH + H+ (R00143, EC 1.7.99.1). Catalysed by nitrite reductase (NO-forming) / hydroxylamine reductase: nirS1.
- 2-Nitropropane => Nitrite. Ethylnitronate + Oxygen + Reduced FMN <=> Acetaldehyde + Nitrite + FMN + H2O (R00025, EC 1.13.12.16). Catalysed by nitronate monooxygenase: HPF_01670, HPF_08670, HPF_22390.

[Other genes on the map]
- narT (HPF_02360): putative nitrate transporter NarT [K02575]
- narK (HPF_02365): Nitrate/nitrite transporter NarK [K02575]
- nasA (HPF_07315): Nitrate transporter [K02575]
- nrtA (HPF_07330): Nitrate transport protein NrtA precursor [K15576]
- cmpB (HPF_07325): Bicarbonate transport system permease protein CmpB [K15577]
- cmpD (HPF_07320): Bicarbonate transport ATP-binding protein CmpD [K15578; EC 7.3.2.4]

The pathway described above: Nitrogen metabolism - Hydrogenophaga pseudoflava
KEGG pathway hpse00910
Class: Metabolism > Energy metabolism

[Modules complete in this genome]
- Denitrification, nitrate => nitrogen (M00529)
